# Tyrosine metabolism - Arenibacter algicola
KEGG pathway aalg00350
Organism: Arenibacter algicola (Prokaryotes > Bacteria > Bacteroidota > Arenibacter)
The steps and any description are KEGG's general ones. This genome's genes are matched to them by orthology.
Class: Metabolism > Amino acid metabolism

Tyrosine degradation, tyrosine => homogentisate (module M00044, partly present):
(1) L-Tyrosine <=> 3-(4-Hydroxyphenyl)pyruvate. L-Tyrosine + 2-Oxoglutarate <=> 3-(4-Hydroxyphenyl)pyruvate + L-Glutamate (R00734, EC 2.6.1.1, 2.6.1.9). Catalysed by aspartate aminotransferase: AREALGSMS7_00088, AREALGSMS7_02542; histidinol-phosphate aminotransferase: hisC (AREALGSMS7_04280), pat (AREALGSMS7_04350).
(2) 3-(4-Hydroxyphenyl)pyruvate => Homogentisate. 3-(4-Hydroxyphenyl)pyruvate + Oxygen <=> Homogentisate + CO2 (R02521, EC 1.13.11.27). Catalysed by 4-hydroxyphenylpyruvate dioxygenase: hpd (AREALGSMS7_00989).
(3) Homogentisate => 4-Maleylacetoacetate. Homogentisate + Oxygen <=> 4-Maleylacetoacetate (R02519, EC 1.13.11.5). Catalysed by homogentisate 1,2-dioxygenase: hmgA (AREALGSMS7_02133).
(4) 4-Maleylacetoacetate => 4-Fumarylacetoacetate. Reaction R03181. No gene is listed for this step.
(5) 4-Fumarylacetoacetate => Acetoacetate + Fumarate. Acetoacetate + Fumarate <=> 4-Fumarylacetoacetate + H2O (R01364, EC 3.7.1.2). Catalysed by fumarylacetoacetase: AREALGSMS7_04626.

Further reactions:
* 5-Carboxymethyl-2-hydroxymuconate <=> 5-Carboxy-2-oxohept-3-enedioate (R04379, EC 5.3.3.10). Catalysed by 5-carboxymethyl-2-hydroxymuconate isomerase: AREALGSMS7_03637.
* 3,4-Dihydroxy-L-phenylalanine => Dopamine. 3,4-Dihydroxy-L-phenylalanine <=> Dopamine + CO2 (R02080, EC 4.1.1.28). Catalysed by aromatic-L-amino-acid/L-tryptophan decarboxylase: AREALGSMS7_00668.
* L-Tyrosine => Tyramine. L-Tyrosine <=> Tyramine + CO2 (R00736, EC 4.1.1.28). Catalysed by aromatic-L-amino-acid/L-tryptophan decarboxylase: AREALGSMS7_00668.
* Tyramine => 4-Hydroxyphenylacetaldehyde. Tyramine + H2O + Oxygen <=> 4-Hydroxyphenylacetaldehyde + Ammonia + Hydrogen peroxide (R02382, EC 1.4.3.4). Catalysed by monoamine oxidase: rebO (AREALGSMS7_04354).
* 2,4-Dihydroxyhept-2-enedioate => Succinate semialdehyde. Succinate semialdehyde + Pyruvate <=> 2,4-Dihydroxyhept-2-enedioate (R01647, EC 4.1.2.52). Catalysed by 4-hydroxy-2-oxoheptanedioate aldolase: bphF (AREALGSMS7_01146), AREALGSMS7_01161.
* Succinate semialdehyde => Succinate. Succinate semialdehyde + NAD+ + H2O <=> Succinate + NADH + H+ (R00713, EC 1.2.1.16). Catalysed by succinate-semialdehyde dehydrogenase / glutarate-semialdehyde dehydrogenase: sad (AREALGSMS7_02934).
* Succinate semialdehyde => Succinate. Succinate semialdehyde + NADP+ + H2O <=> Succinate + NADPH + H+ (R00714, EC 1.2.1.16, 1.2.1.79). Catalysed by succinate-semialdehyde dehydrogenase / glutarate-semialdehyde dehydrogenase: sad.
* Dopamine => 3,4-Dihydroxyphenylacetaldehyde. Dopamine + H2O + Oxygen <=> 3,4-Dihydroxyphenylacetaldehyde + Ammonia + Hydrogen peroxide (R04300, EC 1.4.3.4). Catalysed by monoamine oxidase: rebO.
* 3-Methoxytyramine => 3-Methoxy-4-hydroxyphenylacetaldehyde. 3-Methoxytyramine + H2O + Oxygen <=> 3-Methoxy-4-hydroxyphenylacetaldehyde + Hydrogen peroxide + Ammonia (R04890, EC 1.4.3.4). Catalysed by monoamine oxidase: rebO.
* L-Noradrenaline => 3,4-Dihydroxymandelaldehyde. L-Noradrenaline + H2O + Oxygen <=> 3,4-Dihydroxymandelaldehyde + Ammonia + Hydrogen peroxide (R02532, EC 1.4.3.4). Catalysed by monoamine oxidase: rebO.
* L-Normetanephrine => 3-Methoxy-4-hydroxyphenylglycolaldehyde. L-Normetanephrine + H2O + Oxygen <=> 3-Methoxy-4-hydroxyphenylglycolaldehyde + Ammonia + Hydrogen peroxide (R04893, EC 1.4.3.4). Catalysed by monoamine oxidase: rebO.
* L-Adrenaline => 3,4-Dihydroxymandelaldehyde. L-Adrenaline + H2O + Oxygen <=> 3,4-Dihydroxymandelaldehyde + Methylamine + Hydrogen peroxide (R02919, EC 1.4.3.4). Catalysed by monoamine oxidase: rebO.
* L-Metanephrine => 3-Methoxy-4-hydroxyphenylglycolaldehyde. L-Metanephrine + H2O + Oxygen <=> 3-Methoxy-4-hydroxyphenylglycolaldehyde + Hydrogen peroxide + Methylamine (R04894, EC 1.4.3.4). Catalysed by monoamine oxidase: rebO.
* 3,4-Dihydroxyphenylethyleneglycol <=> 3,4-Dihydroxymandelaldehyde. 3,4-Dihydroxyphenylethyleneglycol + NAD+ <=> 3,4-Dihydroxymandelaldehyde + NADH + H+ (R04880, EC 1.1.1.1). Catalysed by alcohol dehydrogenase, propanol-preferring: adhA (AREALGSMS7_02912).
